# Cellular respiration > oxidative phosphorylation > cytochrome c reductase complex

Organism: Lupinus albus
Source: MapMan bin assignment (PLAZA 5.0)

Cellular respiration > oxidative phosphorylation > cytochrome c reductase complex > component cytochrome b (4):
Lalb_Chr00c06g0404551, Lalb_Chr00c21g0405421, Lalb_Chr00c24g0407141, Lalb_Chr11g0070121

Cellular respiration > oxidative phosphorylation > cytochrome c reductase complex > component cytochrome c1 (6):
- Lalb_Chr02g0157871
- Lalb_Chr06g0174341
- Lalb_Chr06g0174351
- Lalb_Chr14g0363121
- Lalb_Chr21g0317561
- Lalb_Chr24g0403381

Cellular respiration > oxidative phosphorylation > cytochrome c reductase complex > peptidase component MPP heterodimer (7):
Lalb_Chr03g0041311, Lalb_Chr04g0262991, Lalb_Chr05g0223441, Lalb_Chr09g0331671, Lalb_Chr01g0013211, Lalb_Chr25g0280441, Lalb_Chr01g0022051

Cellular respiration > oxidative phosphorylation > cytochrome c reductase complex > Rieske iron-sulphur component UCR1 (3):
Lalb_Chr06g0173841, Lalb_Chr14g0364111, Lalb_Chr24g0401001

Cellular respiration > oxidative phosphorylation > cytochrome c reductase complex > component QCR7 (2):
- Lalb_Chr08g0243901
- Lalb_Chr23g0268801

Cellular respiration > oxidative phosphorylation > cytochrome c reductase complex > component QCR8 (2):
Lalb_Chr04g0251641, Lalb_Chr10g0103971

Cellular respiration > oxidative phosphorylation > cytochrome c reductase complex > component QCR9 (2):
- Lalb_Chr20g0111721
- Lalb_Chr25g0288331

Cellular respiration > oxidative phosphorylation > cytochrome c reductase complex > component QCR10 (3):
- Lalb_Chr08g0239241
- Lalb_Chr11g0067731
- Lalb_Chr23g0272151

Identifier: 2.4.3
Parent bin: Cellular respiration > oxidative phosphorylation
Child terms with annotated genes: Cellular respiration > oxidative phosphorylation > cytochrome c reductase complex > component cytochrome b (4); Cellular respiration > oxidative phosphorylation > cytochrome c reductase complex > component cytochrome c1 (6); Cellular respiration > oxidative phosphorylation > cytochrome c reductase complex > peptidase component MPP heterodimer (7); Cellular respiration > oxidative phosphorylation > cytochrome c reductase complex > Rieske iron-sulphur component UCR1 (3); Cellular respiration > oxidative phosphorylation > cytochrome c reductase complex > component QCR7 (2); Cellular respiration > oxidative phosphorylation > cytochrome c reductase complex > component QCR8 (2); Cellular respiration > oxidative phosphorylation > cytochrome c reductase complex > component QCR9 (2); Cellular respiration > oxidative phosphorylation > cytochrome c reductase complex > component QCR10 (3)
